Organism: Saccharothrix espanaensis DSM 44229. Proteins placed by automatic annotation (unreviewed entries).

Other members. Genes: lspA (BN6_36920, K0JT80), lspA (BN6_68870, K0KBE9)

Pathway: lipoprotein biosynthesis (signal peptide cleavage) (protein modification) in Saccharothrix espanaensis DSM 44229.
